# RNA degradation - Streptococcus pseudoporcinus
KEGG pathway spsu03018
Organism: Streptococcus pseudoporcinus (Prokaryotes > Bacteria > Bacilli > Streptococcus)
The steps and any description are KEGG's general ones. This genome's genes are matched to them by orthology.
Class: Genetic Information Processing > Folding, sorting and degradation

Genes
  eno (NCTC13786_01972): Enolase [K01689; EC 4.2.1.11]
  pnp (NCTC13786_00881): polyribonucleotide nucleotidyltransferase [K00962; EC 2.7.7.8]
  rnr (NCTC13786_01820): exoribonuclease R [K12573; EC 3.1.13.1]
  cshA (NCTC13786_00668): DEAD box helicase family protein [K05592; EC 5.6.2.7]
  rny (NCTC13786_01634): phosphohydrolase [K18682; EC 3.1.-.-]
  rnjB (NCTC13786_00416): metallo-beta-lactamase superfamily protein [K12574; EC 3.1.-.-]
  rnjA (NCTC13786_01434): metallo-beta-lactamase superfamily protein,putative mRNA degradation ribonucleases J1/J2 [K12574; EC 3.1.-.-]
  pfkA (NCTC13786_00309): 6-phosphofructokinase [K00850; EC 2.7.1.11]
  dnaK (NCTC13786_01535): molecular chaperone DnaK [K04043]
  groEL (NCTC13786_01303): molecular chaperone GroEL [K04077; EC 5.6.1.7]
